Lipoic acid metabolism - Tessaracoccus palaemonis
KEGG pathway tej00785
Organism: Tessaracoccus palaemonis (Prokaryotes > Bacteria > Actinomycetota > Tessaracoccus)
Projected from a reference pathway through KEGG orthologs, so not all of it need apply to this organism.
Only part of this genome's gene assignments is listed here.
Class: Metabolism > Metabolism of cofactors and vitamins

## Pyruvate oxidation, pyruvate => acetyl-CoA (module M00307, complete in this genome)
(1) Pyruvate + Thiamin diphosphate => 2-(alpha-Hydroxyethyl)thiamine diphosphate. Pyruvate + Thiamin diphosphate <=> 2-(alpha-Hydroxyethyl)thiamine diphosphate + CO2 (R00014, EC 1.2.4.1). Catalysed by pyruvate dehydrogenase E1 component: aceE (KDB89_08125).
(2) 2-(alpha-Hydroxyethyl)thiamine diphosphate + Enzyme N6-(lipoyl)lysine <=> [Dihydrolipoyllysine-residue acetyltransferase] S-acetyldihydrolipoyllysine + Thiamin diphosphate (R03270, EC 1.2.4.1). Catalysed by pyruvate dehydrogenase E1 component: aceE.
(3) [Dihydrolipoyllysine-residue acetyltransferase] S-acetyldihydrolipoyllysine => Acetyl-CoA + Enzyme N6-(dihydrolipoyl)lysine. Acetyl-CoA + Enzyme N6-(dihydrolipoyl)lysine <=> CoA + [Dihydrolipoyllysine-residue acetyltransferase] S-acetyldihydrolipoyllysine (R02569, EC 2.3.1.12). Catalysed by pyruvate dehydrogenase E2 component (dihydrolipoyllysine-residue acetyltransferase): KDB89_02230, sucB (KDB89_09835).
* Alternative to steps 1-3: Pyruvate => Acetyl-CoA. Pyruvate + CoA + NAD+ <=> Acetyl-CoA + CO2 + NADH + H+ (R00209, EC 1.2.1.104). Catalysed by pyruvate dehydrogenase E1 component: aceE; dihydrolipoyl dehydrogenase: lpdA (KDB89_02235), lpdA (KDB89_07480); pyruvate dehydrogenase E2 component (dihydrolipoyllysine-residue acetyltransferase): KDB89_02230, sucB. Alternatively: 2 Reduced ferredoxin + Acetyl-CoA + CO2 + 2 H+ <=> 2 Oxidized ferredoxin + Pyruvate + CoA (R01196, EC 1.2.7.1). Catalysed by pyruvate-ferredoxin/flavodoxin oxidoreductase: nifJ (KDB89_02595). Alternatively: Pyruvate + CoA + Oxidized flavodoxin <=> Acetyl-CoA + CO2 + Reduced flavodoxin (R10866, EC 1.2.8.1). Catalysed by pyruvate-ferredoxin/flavodoxin oxidoreductase: nifJ.
(4) Enzyme N6-(dihydrolipoyl)lysine <=> Enzyme N6-(lipoyl)lysine. Enzyme N6-(dihydrolipoyl)lysine + NAD+ <=> Enzyme N6-(lipoyl)lysine + NADH + H+ (R07618, EC 1.8.1.4). Catalysed by dihydrolipoyl dehydrogenase: lpdA.

## Lipoic acid biosynthesis, plants and bacteria, octanoyl-ACP => dihydrolipoyl-E2/H (module M00881, complete in this genome)
(1) Octanoyl-[acp] => [Lipoyl-carrier protein E2]-N6-octanoyl-L-lysine. Octanoyl-[acp] + Lipoyl-carrier protein E2 <=> [Lipoyl-carrier protein E2]-N6-octanoyl-L-lysine + Acyl-carrier protein (R12427, EC 2.3.1.181). Catalysed by lipoyl(octanoyl) transferase: lipB (KDB89_09840).
(2) [Lipoyl-carrier protein E2]-N6-octanoyl-L-lysine => Enzyme N6-(dihydrolipoyl)lysine. [Lipoyl-carrier protein E2]-N6-octanoyl-L-lysine + [Fe-S] cluster scaffold protein carrying a [4Fe-4S]2+ cluster + 2 S-Adenosyl-L-methionine + 2 Reduced [2Fe-2S] ferredoxin + 8 H+ <=> Enzyme N6-(dihydrolipoyl)lysine + [Fe-S] cluster scaffold protein + 2 Hydrogen sulfide + 4 Fe2+ + 2 L-Methionine + 2 5'-Deoxyadenosine + 2 Oxidized [2Fe-2S] ferredoxin (R12423, EC 2.8.1.8). Catalysed by lipoyl synthase: KDB89_09855.
(3) From the substrate of step 1: Octanoyl-[acp] => [Glycine cleavage system H]-N6-octanoyl-L-lysine. Octanoyl-[acp] + Glycine cleavage system H <=> [Glycine cleavage system H]-N6-octanoyl-L-lysine + Acyl-carrier protein (R12428, EC 2.3.1.181). Catalysed by lipoyl(octanoyl) transferase: lipB.
(4) [Glycine cleavage system H]-N6-octanoyl-L-lysine => Dihydrolipoylprotein. [Glycine cleavage system H]-N6-octanoyl-L-lysine + [Fe-S] cluster scaffold protein carrying a [4Fe-4S]2+ cluster + 2 S-Adenosyl-L-methionine + 2 Reduced [2Fe-2S] ferredoxin + 8 H+ <=> Dihydrolipoylprotein + [Fe-S] cluster scaffold protein + 2 Hydrogen sulfide + 4 Fe2+ + 2 L-Methionine + 2 5'-Deoxyadenosine + 2 Oxidized [2Fe-2S] ferredoxin (R12424, EC 2.8.1.8). Catalysed by lipoyl synthase: KDB89_09855.

## Further reactions
* Dihydrolipoylprotein <=> Lipoylprotein. Dihydrolipoylprotein + NAD+ <=> Lipoylprotein + NADH + H+ (R03815, EC 1.8.1.4). Catalysed by dihydrolipoyl dehydrogenase: lpdA.
* Links Enzyme N6-(dihydrolipoyl)lysine + 2-Methylpropanoyl-CoA and [Dihydrolipoyllysine-residue (2-methylpropanoyl)transferase] S-(2-methylpropanoyl)dihydrolipoyllysine. 2-Methylpropanoyl-CoA + Enzyme N6-(dihydrolipoyl)lysine <=> CoA + [Dihydrolipoyllysine-residue (2-methylpropanoyl)transferase] S-(2-methylpropanoyl)dihydrolipoyllysine (R02662, EC 2.3.1.168). Catalysed by 2-oxoisovalerate dehydrogenase E2 component (dihydrolipoyl transacylase): KDB89_01075.
* Links Enzyme N6-(dihydrolipoyl)lysine + (S)-2-Methylbutanoyl-CoA and [Dihydrolipoyllysine-residue (2-methylpropanoyl)transferase] S-(2-methylbutanoyl)dihydrolipoyllysine. (S)-2-Methylbutanoyl-CoA + Enzyme N6-(dihydrolipoyl)lysine <=> CoA + [Dihydrolipoyllysine-residue (2-methylpropanoyl)transferase] S-(2-methylbutanoyl)dihydrolipoyllysine (R03174, EC 2.3.1.168). Catalysed by 2-oxoisovalerate dehydrogenase E2 component (dihydrolipoyl transacylase): KDB89_01075.
* Links Enzyme N6-(dihydrolipoyl)lysine + 3-Methylbutanoyl-CoA and [Dihydrolipoyllysine-residue (2-methylpropanoyl)transferase] S-(3-methylbutanoyl)dihydrolipoyllysine. 3-Methylbutanoyl-CoA + Enzyme N6-(dihydrolipoyl)lysine <=> CoA + [Dihydrolipoyllysine-residue (2-methylpropanoyl)transferase] S-(3-methylbutanoyl)dihydrolipoyllysine (R04097, EC 2.3.1.168). Catalysed by 2-oxoisovalerate dehydrogenase E2 component (dihydrolipoyl transacylase): KDB89_01075.
* 2-Oxoglutarate + Thiamin diphosphate => 3-Carboxy-1-hydroxypropyl-ThPP. 2-Oxoglutarate + Thiamin diphosphate <=> 3-Carboxy-1-hydroxypropyl-ThPP + CO2 (R00621, EC 1.2.4.2). Catalysed by multifunctional 2-oxoglutarate metabolism enzyme: KDB89_06270.
* 3-Carboxy-1-hydroxypropyl-ThPP + Enzyme N6-(lipoyl)lysine <=> [Dihydrolipoyllysine-residue succinyltransferase] S-succinyldihydrolipoyllysine + Thiamin diphosphate (R03316, EC 1.2.4.2). Catalysed by multifunctional 2-oxoglutarate metabolism enzyme: KDB89_06270.
* Links Thiamin diphosphate + 3-Methyl-2-oxobutanoic acid and 2-Methyl-1-hydroxypropyl-ThPP. 3-Methyl-2-oxobutanoic acid + Thiamin diphosphate <=> 2-Methyl-1-hydroxypropyl-ThPP + CO2 (R07599, EC 1.2.4.4). Catalysed by 2-oxoisovalerate dehydrogenase E1 component subunit alpha: pdhA (KDB89_01065); 2-oxoisovalerate dehydrogenase E1 component subunit beta: KDB89_01070; 2-oxoisovalerate dehydrogenase E1 component: KDB89_02240.
* Links 2-Methyl-1-hydroxypropyl-ThPP + Enzyme N6-(lipoyl)lysine and Thiamin diphosphate + [Dihydrolipoyllysine-residue (2-methylpropanoyl)transferase] S-(2-methylpropanoyl)dihydrolipoyllysine. 2-Methyl-1-hydroxypropyl-ThPP + Enzyme N6-(lipoyl)lysine <=> [Dihydrolipoyllysine-residue (2-methylpropanoyl)transferase] S-(2-methylpropanoyl)dihydrolipoyllysine + Thiamin diphosphate (R07600, EC 1.2.4.4). Catalysed by 2-oxoisovalerate dehydrogenase E1 component subunit alpha: pdhA; 2-oxoisovalerate dehydrogenase E1 component subunit beta: KDB89_01070; 2-oxoisovalerate dehydrogenase E1 component: KDB89_02240.
* Links Thiamin diphosphate + 4-Methyl-2-oxopentanoate and 3-Methyl-1-hydroxybutyl-ThPP. 4-Methyl-2-oxopentanoate + Thiamin diphosphate <=> 3-Methyl-1-hydroxybutyl-ThPP + CO2 (R07601, EC 1.2.4.4). Catalysed by 2-oxoisovalerate dehydrogenase E1 component subunit alpha: pdhA; 2-oxoisovalerate dehydrogenase E1 component subunit beta: KDB89_01070; 2-oxoisovalerate dehydrogenase E1 component: KDB89_02240.
* Links 3-Methyl-1-hydroxybutyl-ThPP + Enzyme N6-(lipoyl)lysine and Thiamin diphosphate + [Dihydrolipoyllysine-residue (2-methylpropanoyl)transferase] S-(3-methylbutanoyl)dihydrolipoyllysine. 3-Methyl-1-hydroxybutyl-ThPP + Enzyme N6-(lipoyl)lysine <=> [Dihydrolipoyllysine-residue (2-methylpropanoyl)transferase] S-(3-methylbutanoyl)dihydrolipoyllysine + Thiamin diphosphate (R07602, EC 1.2.4.4). Catalysed by 2-oxoisovalerate dehydrogenase E1 component subunit alpha: pdhA; 2-oxoisovalerate dehydrogenase E1 component subunit beta: KDB89_01070; 2-oxoisovalerate dehydrogenase E1 component: KDB89_02240.
* Links Thiamin diphosphate + (S)-3-Methyl-2-oxopentanoic acid and 2-Methyl-1-hydroxybutyl-ThPP. (S)-3-Methyl-2-oxopentanoic acid + Thiamin diphosphate <=> 2-Methyl-1-hydroxybutyl-ThPP + CO2 (R07603, EC 1.2.4.4). Catalysed by 2-oxoisovalerate dehydrogenase E1 component subunit alpha: pdhA; 2-oxoisovalerate dehydrogenase E1 component subunit beta: KDB89_01070; 2-oxoisovalerate dehydrogenase E1 component: KDB89_02240.
* Links 2-Methyl-1-hydroxybutyl-ThPP + Enzyme N6-(lipoyl)lysine and Thiamin diphosphate + [Dihydrolipoyllysine-residue (2-methylpropanoyl)transferase] S-(2-methylbutanoyl)dihydrolipoyllysine. 2-Methyl-1-hydroxybutyl-ThPP + Enzyme N6-(lipoyl)lysine <=> [Dihydrolipoyllysine-residue (2-methylpropanoyl)transferase] S-(2-methylbutanoyl)dihydrolipoyllysine + Thiamin diphosphate (R07604, EC 1.2.4.4). Catalysed by 2-oxoisovalerate dehydrogenase E1 component subunit alpha: pdhA; 2-oxoisovalerate dehydrogenase E1 component subunit beta: KDB89_01070; 2-oxoisovalerate dehydrogenase E1 component: KDB89_02240.
* [Dihydrolipoyllysine-residue succinyltransferase] S-succinyldihydrolipoyllysine => Succinyl-CoA + Enzyme N6-(dihydrolipoyl)lysine. Succinyl-CoA + Enzyme N6-(dihydrolipoyl)lysine <=> CoA + [Dihydrolipoyllysine-residue succinyltransferase] S-succinyldihydrolipoyllysine (R02570, EC 2.3.1.61). Catalysed by multifunctional 2-oxoglutarate metabolism enzyme: KDB89_06270.
* (R)-Lipoate => Lipoyl-AMP. ATP + (R)-Lipoate <=> Diphosphate + Lipoyl-AMP (R07770, EC 6.3.1.20). Catalysed by lipoate---protein ligase: KDB89_02200.
* Octanoic acid => [Lipoyl-carrier protein E2]-N6-octanoyl-L-lysine. ATP + Octanoic acid + Lipoyl-carrier protein E2 <=> [Lipoyl-carrier protein E2]-N6-octanoyl-L-lysine + AMP + Diphosphate (R12429, EC 6.3.1.20). Catalysed by lipoate---protein ligase: KDB89_02200.
* (R)-Lipoate => Lipoylprotein. ATP + (R)-Lipoate + Glycine cleavage system H <=> Lipoylprotein + AMP + Diphosphate (R12433, EC 6.3.1.20). Catalysed by lipoate---protein ligase: KDB89_02200.
* Dihydrolipoate => Dihydrolipoyl-AMP. ATP + Dihydrolipoate <=> Dihydrolipoyl-AMP + Diphosphate (R12434). Catalysed by lipoate---protein ligase: KDB89_02200.
* (R)-Lipoate => Enzyme N6-(lipoyl)lysine. ATP + (R)-Lipoate + Lipoyl-carrier protein E2 <=> Enzyme N6-(lipoyl)lysine + AMP + Diphosphate (R12449, EC 6.3.1.20). Catalysed by lipoate---protein ligase: KDB89_02200.

## Modules complete in this genome
* Pyruvate oxidation, pyruvate => acetyl-CoA (M00307)
* Lipoic acid biosynthesis, plants and bacteria, octanoyl-ACP => dihydrolipoyl-E2/H (M00881)
